Lipid metabolism > lipid trafficking > endoplasmic reticulum-plastid lipid transfer > TGD lipid importer complex
Oryza sativa Kitaake, MapMan bin assignment (PLAZA 5.0)

Identifier: 5.8.2.2
Parent bin: Lipid metabolism > lipid trafficking > endoplasmic reticulum-plastid lipid transfer
Child terms with annotated genes: Lipid metabolism > lipid trafficking > endoplasmic reticulum-plastid lipid transfer > TGD lipid importer complex > permease component TGD1 (1); Lipid metabolism > lipid trafficking > endoplasmic reticulum-plastid lipid transfer > TGD lipid importer complex > substrate binding component TGD2 (1); Lipid metabolism > lipid trafficking > endoplasmic reticulum-plastid lipid transfer > TGD lipid importer complex > ATPase component TGD3 (1)

Lipid metabolism > lipid trafficking > endoplasmic reticulum-plastid lipid transfer > TGD lipid importer complex > permease component TGD1 (1):
OsKitaake04g218300

Lipid metabolism > lipid trafficking > endoplasmic reticulum-plastid lipid transfer > TGD lipid importer complex > substrate binding component TGD2 (1):
- OsKitaake01g491400

Lipid metabolism > lipid trafficking > endoplasmic reticulum-plastid lipid transfer > TGD lipid importer complex > ATPase component TGD3 (1):
- OsKitaake03g284500
